Biotin biosynthesis in Chryseobacterium geocarposphaerae

Class: Cofactor biosynthesis. Proteins placed by automatic annotation (unreviewed entries).

Sub-pathway: 7,8-diaminononanoate from 8-amino-7-oxononanoate (SAM route)
Step 1 of 1: adenosylmethionine--8-amino-7-oxononanoate transaminase (EC 2.6.1.62). Genes: bioA (CLV73_0933, A0A2M9C7Y6)
  (8S)-8-amino-7-oxononanoate + S-adenosyl-L-methionine = S-adenosyl-4-methylsulfanyl-2-oxobutanoate + (7R,8S)-7,8-diammoniononanoate [RHEA:16861]

Sub-pathway: biotin from 7,8-diaminononanoate
Step 1 of 2: dethiobiotin synthase (EC 6.3.3.3). Genes: bioD (CLV73_0931, A0A2M9C7X8)
  (7R,8S)-7,8-diammoniononanoate + CO2 + ATP = (4R,5S)-dethiobiotin + ADP + phosphate + 3 H(+) [RHEA:15805]
  (7R,8S)-8-amino-7-(carboxyamino)nonanoate + ATP = (4R,5S)-dethiobiotin + ADP + phosphate + H(+) [RHEA:63684]
Step 2 of 2: biotin synthase (EC 2.8.1.6). Genes: bioB (CLV73_0932, A0A2M9C7X2)
  (4R,5S)-dethiobiotin + (sulfur carrier)-SH + 2 reduced [2Fe-2S]-[ferredoxin] + 2 S-adenosyl-L-methionine = (sulfur carrier)-H + biotin + 2 5'-deoxyadenosine + 2 L-methionine + 2 oxidized [2Fe-2S]-[ferredoxin] [RHEA:22060]
